MapMan bin: Protein homeostasis > ubiquitin-proteasome system > ubiquitin-fold protein deconjugation > ubiquitin deconjugation > OTU deubiquitinase activities > deubiquitinase (OTU5)
Species: Eragrostis curvula
Database: MapMan bin assignment (PLAZA 5.0)
Identifier: 19.2.3.1.2.4
Parent bin: Protein homeostasis > ubiquitin-proteasome system > ubiquitin-fold protein deconjugation > ubiquitin deconjugation > OTU deubiquitinase activities

Genes assigned to this bin (1):
- EJB05_03931
